Organism: Mus musculus (translated from human by orthology)
Evidence: text mining, prediction, high-throughput screens or automatic expansion of pathway diagrams; not curated as such by hand

Text-mined or predicted regulation:
Transcription factors without a cited paper, each regulates transcription of [this gene product]: Tcf4 [ENCODE-proximal]

Target: Natd1
Identifier: Q9DBW3
Protein name: Protein NATD1